Organism: Billgrantia montanilacus. Proteins placed by automatic annotation (unreviewed entries).

Member: chorismate lyase (EC 4.1.3.40). Genes: ubiC (DU505_06435, A0A368U3K7)
  chorismate = 4-hydroxybenzoate + pyruvate [RHEA:16505]
Member: 4-hydroxybenzoate polyprenyltransferase (EC 2.5.1.39). Genes: ubiA (DU505_06440, A0A368U0M3)
  all-trans-octaprenyl diphosphate + 4-hydroxybenzoate = 4-hydroxy-3-(all-trans-octaprenyl)benzoate + diphosphate [RHEA:27782]
Member: 2-methoxy-6-polyprenyl-1,4-benzoquinol methylase (EC 2.1.1.201); demethylmenaquinone methyltransferase (EC 2.1.1.163). Genes: ubiE (DU505_11665, A0A368TWQ5)
  a 2-methoxy-6-(all-trans-polyprenyl)benzene-1,4-diol + S-adenosyl-L-methionine = a 5-methoxy-2-methyl-3-(all-trans-polyprenyl)benzene-1,4-diol + S-adenosyl-L-homocysteine + H(+) [RHEA:28286]
  a 2-demethylmenaquinol + S-adenosyl-L-methionine = a menaquinol + S-adenosyl-L-homocysteine + H(+) [RHEA:42640]
Member: 4-hydroxy-3-polyprenylbenzoate decarboxylase (EC 4.1.1.98). Genes: ubiD (DU505_11600, A0A368TZC9)
  a 4-hydroxy-3-(all-trans-polyprenyl)benzoate + H(+) = a 2-(all-trans-polyprenyl)phenol + CO2 [RHEA:41680]
Member: 3-demethylubiquinol 3-O-methyltransferase (EC 2.1.1.64); 2-polyprenyl-6-hydroxyphenol methylase (EC 2.1.1.222). Genes: ubiG (DU505_16760, A0A368TRT1)
  a 3-demethylubiquinol + S-adenosyl-L-methionine = a ubiquinol + S-adenosyl-L-homocysteine + H(+) [RHEA:44380]
  a 3-(all-trans-polyprenyl)benzene-1,2-diol + S-adenosyl-L-methionine = a 2-methoxy-6-(all-trans-polyprenyl)phenol + S-adenosyl-L-homocysteine + H(+) [RHEA:31411]
Member: 3-demethoxyubiquinol 3-hydroxylase (EC 1.14.99.60). Genes: coq7 (DU505_16575, A0A368TSV5)
  a 5-methoxy-2-methyl-3-(all-trans-polyprenyl)benzene-1,4-diol + AH2 + O2 = a 3-demethylubiquinol + A + H2O [RHEA:50908]
Other members. Genes: ubiU (DU505_12595, A0A368TVY4), ubiV (DU505_12590, A0A368TW55), ubiT (DU505_12515, A0A368TWF7), ubiJ (DU505_11660, A0A368TWX3), ubiB (DU505_11655, A0A368U268), DU505_06880 (A0A368U271), DU505_06885 (A0A368U2F6), ubiK (DU505_06090, A0A368U632)

Pathway: ubiquinone biosynthesis (cofactor biosynthesis) in Billgrantia montanilacus.
